Organism: Ceuthmochares aereus. Proteins placed by automatic annotation (unreviewed entries).

Sub-pathway: selenocysteinyl-tRNA(Sec) from L-seryl-tRNA(Sec) (archaeal/eukaryal route)
Step 2 of 2: O-phospho-L-seryl-tRNA(Sec):L-selenocysteinyl-tRNA synthase (EC 2.9.1.2). Genes: Sepsecs (CEUAER_R06472, A0A7L4JHG8)
  O-phospho-L-seryl-tRNA(Sec) + selenophosphate + H2O = L-selenocysteinyl-tRNA(Sec) + 2 phosphate [RHEA:25041]

Pathway: selenocysteinyl-tRNA(Sec) biosynthesis (aminoacyl-trna biosynthesis) in Ceuthmochares aereus.
